MapMan bin: Nucleotide metabolism > purines > catabolism
Species: Oryza alta
Database: MapMan bin assignment (PLAZA 5.0)
Identifier: 6.1.5
Parent bin: Nucleotide metabolism > purines
Child terms with annotated genes: Nucleotide metabolism > purines > catabolism > 5'-nucleotidase (2); Nucleotide metabolism > purines > catabolism > ureidoglycolate amidohydrolase (2); Nucleotide metabolism > purines > catabolism > guanosine deaminase (GSDA) (4); Nucleotide metabolism > purines > catabolism > NSH1-NSH2 nucleoside hydrolase heterodimer (4); Nucleotide metabolism > purines > catabolism > xanthine dehydrogenase (XDH) (2); Nucleotide metabolism > purines > catabolism > urate oxidase (UOX) (2); Nucleotide metabolism > purines > catabolism > S-allantoin synthase (TTL) (2); Nucleotide metabolism > purines > catabolism > allantoinase (2); Nucleotide metabolism > purines > catabolism > allantoate amidohydrolase (AAH) (2); Nucleotide metabolism > purines > catabolism > ureidoglycine aminohydrolase (2)

Nucleotide metabolism > purines > catabolism > 5'-nucleotidase (2):
GWHGAZTO026912, GWHGAZTO076807

Nucleotide metabolism > purines > catabolism > ureidoglycolate amidohydrolase (2):
- GWHGAZTO015733
- GWHGAZTO067588

Nucleotide metabolism > purines > catabolism > guanosine deaminase (GSDA) (4):
GWHGAZTO027475, GWHGAZTO090446, GWHGAZTO077357, GWHGAZTO042801

Nucleotide metabolism > purines > catabolism > NSH1-NSH2 nucleoside hydrolase heterodimer (4):
GWHGAZTO074819 GWHGAZTO049753 GWHGAZTO096327 GWHGAZTO099190

Nucleotide metabolism > purines > catabolism > xanthine dehydrogenase (XDH) (2):
GWHGAZTO024751, GWHGAZTO074867

Nucleotide metabolism > purines > catabolism > urate oxidase (UOX) (2):
GWHGAZTO006122, GWHGAZTO058436

Nucleotide metabolism > purines > catabolism > S-allantoin synthase (TTL) (2):
GWHGAZTO024399, GWHGAZTO074504

Nucleotide metabolism > purines > catabolism > allantoinase (2):
GWHGAZTO032150 GWHGAZTO046119

Nucleotide metabolism > purines > catabolism > allantoate amidohydrolase (AAH) (2):
GWHGAZTO039993, GWHGAZTO088770

Nucleotide metabolism > purines > catabolism > ureidoglycine aminohydrolase (2):
GWHGAZTO043934, GWHGAZTO091472
